Isopentenyl diphosphate biosynthesis via DXP pathway in Formivibrio citricus

Class: Isoprenoid biosynthesis. Proteins placed by automatic annotation (unreviewed entries).

Sub-pathway: isopentenyl diphosphate from 1-deoxy-D-xylulose 5-phosphate
Step 1 of 6: 1-deoxy-D-xylulose-5-phosphate reductoisomerase (EC 1.1.1.267). Genes: dxr (SAMN05660284_00908, A0A1I4XAZ9)
  2-C-methyl-D-erythritol 4-phosphate + NADP(+) = 1-deoxy-D-xylulose 5-phosphate + NADPH + H(+) [RHEA:13717]
Step 2 of 6: 2-C-methyl-D-erythritol 4-phosphate cytidylyltransferase (EC 2.7.7.60). Genes: ispD (SAMN05660284_01351, A0A1I4YJT8)
  2-C-methyl-D-erythritol 4-phosphate + CTP + H(+) = 4-CDP-2-C-methyl-D-erythritol + diphosphate [RHEA:13429]
Step 3 of 6: 4-(cytidine 5'-diphospho)-2-C-methyl-D-erythritol kinase (EC 2.7.1.148). Genes: ispE (SAMN05660284_02645, A0A1I5DED7)
  4-CDP-2-C-methyl-D-erythritol + ATP = 4-CDP-2-C-methyl-D-erythritol 2-phosphate + ADP + H(+) [RHEA:18437]
Step 4 of 6: 2-C-methyl-D-erythritol 2,4-cyclodiphosphate synthase (EC 4.6.1.12). Genes: ispF (SAMN05660284_01350, A0A1I4YL47)
  4-CDP-2-C-methyl-D-erythritol 2-phosphate = 2-C-methyl-D-erythritol 2,4-cyclic diphosphate + CMP [RHEA:23864]
Step 5 of 6: (E)-4-hydroxy-3-methylbut-2-enyl-diphosphate synthase (flavodoxin) (EC 1.17.7.3). Genes: ispG (SAMN05660284_00940, A0A1I4XBS5)
  (2E)-4-hydroxy-3-methylbut-2-enyl diphosphate + oxidized [flavodoxin] + H2O + 2 H(+) = 2-C-methyl-D-erythritol 2,4-cyclic diphosphate + reduced [flavodoxin] [RHEA:43604]
Step 6 of 6: 4-hydroxy-3-methylbut-2-enyl diphosphate reductase (EC 1.17.7.4). Genes: ispH (SAMN05660284_00169, A0A1I4V8G9)
  isopentenyl diphosphate + 2 oxidized [2Fe-2S]-[ferredoxin] + H2O = (2E)-4-hydroxy-3-methylbut-2-enyl diphosphate + 2 reduced [2Fe-2S]-[ferredoxin] + 2 H(+) [RHEA:24488]
  dimethylallyl diphosphate + 2 oxidized [2Fe-2S]-[ferredoxin] + H2O = (2E)-4-hydroxy-3-methylbut-2-enyl diphosphate + 2 reduced [2Fe-2S]-[ferredoxin] + 2 H(+) [RHEA:24825]
